MapMan bin: RNA biosynthesis > transcriptional regulation > Homeobox  transcription factor superfamily > transcription factor (zf-HD)
Species: Lolium perenne
Database: MapMan bin assignment (PLAZA 5.0)
Identifier: 15.5.3.12
Parent bin: RNA biosynthesis > transcriptional regulation > Homeobox  transcription factor superfamily

Genes assigned to this bin (13):
- V3.Lp_chr7_0.1G5456
- V3.Lp_chr5_0G8450
- V3.Lp_chr4_0G10748
- V3.Lp_chr5_0G12802
- V3.Lp_chr5_0G12794
- V3.Lp_chr4_0G6770
- V3.Lp_chr7_0.1G5446
- V3.Lp_chr5_0G14638
- V3.Lp_chr3_0G13672
- V3.Lp_chr5_0G6528
- V3.Lp_chr2_0G16932
- V3.Lp_chr7_0.1G5050
- V3.Lp_chr6_0G14248
